Organism: Antricoccus suffuscus. Proteins placed by automatic annotation (unreviewed entries).

Sub-pathway: AMP from IMP
Step 1 of 2: adenylosuccinate synthase (EC 6.3.4.4). Genes: purA (CLV47_105191, A0A2T1A1T2)
  IMP + L-aspartate + GTP = N(6)-(1,2-dicarboxyethyl)-AMP + GDP + phosphate + 2 H(+) [RHEA:15753]
Step 2 of 2: adenylosuccinate lyase (EC 4.3.2.2). Genes: CLV47_105184 (A0A2T1A1T4)
  N(6)-(1,2-dicarboxyethyl)-AMP = fumarate + AMP [RHEA:16853]
  (2S)-2-[5-amino-1-(5-phospho-beta-D-ribosyl)imidazole-4-carboxamido]succinate = 5-amino-1-(5-phospho-beta-D-ribosyl)imidazole-4-carboxamide + fumarate [RHEA:23920]

Pathway: AMP biosynthesis via de novo pathway (purine metabolism) in Antricoccus suffuscus.
